Peptidoglycan biosynthesis - Tunicatimonas pelagia
KEGG pathway tpel00550
Organism: Tunicatimonas pelagia (Prokaryotes > Bacteria > Bacteroidota > Tunicatimonas)
Derived from the reference map by orthology, which does not show that the pathway is active here.
Class: Metabolism > Glycan biosynthesis and metabolism

Peptidoglycan is a macromolecule made of long aminosugar strands cross-linked by short peptides. It forms the cell wall in bacteria surrounding the cytoplasmic membrane. The glycan strands are typically comprised of repeating N-acetylglucosamine (GlcNAc) and N-acetylmuramic acid (MurNAc) disaccharides. Each MurNAc is linked to a peptide of three to five amino acid residues. Disaccharide subunits are first assembled on the cytoplasmic side of the bacterial membrane on a polyisoprenoid anchor (lipid I and II). Polymerization of disaccharide subunits by transglycosylases and cross-linking of glycan strands by transpeptidases occur on the other side of the membrane. Bacterial cell wall biosynthesis inhibitors form a major class of antibiotics.

Reactions:
UDP-N-acetyl-alpha-D-glucosamine => UDP-N-acetyl-3-(1-carboxyvinyl)-D-glucosamine. Phosphoenolpyruvate + UDP-N-acetyl-alpha-D-glucosamine <=> UDP-N-acetyl-3-(1-carboxyvinyl)-D-glucosamine + Orthophosphate (R00660, EC 2.5.1.7). Catalysed by UDP-N-acetylglucosamine 1-carboxyvinyltransferase: murA (P0M28_09360).
UDP-N-acetyl-3-(1-carboxyvinyl)-D-glucosamine => UDP-N-acetylmuramate. UDP-N-acetylmuramate + NAD+ <=> UDP-N-acetyl-3-(1-carboxyvinyl)-D-glucosamine + NADH + H+ (R03191, EC 1.3.1.98). Catalysed by UDP-N-acetylmuramate dehydrogenase: murB (P0M28_22105).
UDP-N-acetylmuramoyl-L-alanyl-gamma-D-glutamyl-L-lysine + D-Alanyl-D-alanine => UDPMurNAc(oyl-L-Ala-D-gamma-Glu-L-Lys-D-Ala-D-Ala). ATP + UDP-N-acetylmuramoyl-L-alanyl-gamma-D-glutamyl-L-lysine + D-Alanyl-D-alanine <=> ADP + Orthophosphate + UDPMurNAc(oyl-L-Ala-D-gamma-Glu-L-Lys-D-Ala-D-Ala) (R04573, EC 6.3.2.10). Catalysed by Alr-MurF fusion protein: P0M28_28055; UDP-N-acetylmuramoyl-tripeptide--D-alanyl-D-alanine ligase: P0M28_24625.
UDPMurNAc(oyl-L-Ala-D-gamma-Glu-L-Lys-D-Ala-D-Ala) + di-trans,poly-cis-Undecaprenyl phosphate => MurAc(oyl-L-Ala-D-gamma-Glu-L-Lys-D-Ala-D-Ala)-diphospho-undecaprenol. UDPMurNAc(oyl-L-Ala-D-gamma-Glu-L-Lys-D-Ala-D-Ala) + di-trans,poly-cis-Undecaprenyl phosphate <=> UMP + MurAc(oyl-L-Ala-D-gamma-Glu-L-Lys-D-Ala-D-Ala)-diphospho-undecaprenol (R05629, EC 2.7.8.13). Catalysed by phospho-N-acetylmuramoyl-pentapeptide-transferase: mraY (P0M28_20220).
MurAc(oyl-L-Ala-D-gamma-Glu-L-Lys-D-Ala-D-Ala)-diphospho-undecaprenol => Undecaprenyl-diphospho-N-acetylmuramoyl-(N-acetylglucosamine)-L-alanyl-gamma-D-glutamyl-L-lysyl-D-alanyl-D-alanine. MurAc(oyl-L-Ala-D-gamma-Glu-L-Lys-D-Ala-D-Ala)-diphospho-undecaprenol + UDP-N-acetyl-alpha-D-glucosamine <=> Undecaprenyl-diphospho-N-acetylmuramoyl-(N-acetylglucosamine)-L-alanyl-gamma-D-glutamyl-L-lysyl-D-alanyl-D-alanine + UDP (R05662, EC 2.4.1.227). Catalysed by UDP-N-acetylglucosamine--N-acetylmuramyl-(pentapeptide) pyrophosphoryl-undecaprenol N-acetylglucosamine transferase: murG (P0M28_20230).
UDP-N-acetylmuramoyl-L-alanyl-D-glutamate => UDP-N-acetylmuramoyl-L-alanyl-gamma-D-glutamyl-meso-2,6-diaminopimelate. ATP + UDP-N-acetylmuramoyl-L-alanyl-D-glutamate + meso-2,6-Diaminoheptanedioate <=> ADP + Orthophosphate + UDP-N-acetylmuramoyl-L-alanyl-gamma-D-glutamyl-meso-2,6-diaminopimelate (R02788, EC 6.3.2.13). Catalysed by UDP-N-acetylmuramoyl-L-alanyl-D-glutamate--2,6-diaminopimelate ligase: P0M28_20215.
UDP-N-acetylmuramoyl-L-alanyl-gamma-D-glutamyl-meso-2,6-diaminopimelate + D-Alanyl-D-alanine => UDP-N-acetylmuramoyl-L-alanyl-D-glutamyl-6-carboxy-L-lysyl-D-alanyl-D-alanine. ATP + UDP-N-acetylmuramoyl-L-alanyl-gamma-D-glutamyl-meso-2,6-diaminopimelate + D-Alanyl-D-alanine <=> ADP + Orthophosphate + UDP-N-acetylmuramoyl-L-alanyl-D-glutamyl-6-carboxy-L-lysyl-D-alanyl-D-alanine (R04617, EC 6.3.2.10). Catalysed by Alr-MurF fusion protein: P0M28_28055; UDP-N-acetylmuramoyl-tripeptide--D-alanyl-D-alanine ligase: P0M28_24625.
UDP-N-acetylmuramoyl-L-alanyl-D-glutamyl-6-carboxy-L-lysyl-D-alanyl-D-alanine + di-trans,poly-cis-Undecaprenyl phosphate => Undecaprenyl-diphospho-N-acetylmuramoyl-L-alanyl-D-glutamyl-meso-2,6-diaminopimeloyl-D-alanyl-D-alanine. UDP-N-acetylmuramoyl-L-alanyl-D-glutamyl-6-carboxy-L-lysyl-D-alanyl-D-alanine + di-trans,poly-cis-Undecaprenyl phosphate <=> UMP + Undecaprenyl-diphospho-N-acetylmuramoyl-L-alanyl-D-glutamyl-meso-2,6-diaminopimeloyl-D-alanyl-D-alanine (R05630, EC 2.7.8.13). Catalysed by phospho-N-acetylmuramoyl-pentapeptide-transferase: mraY.
Undecaprenyl-diphospho-N-acetylmuramoyl-L-alanyl-D-glutamyl-meso-2,6-diaminopimeloyl-D-alanyl-D-alanine => Undecaprenyl-diphospho-N-acetylmuramoyl-(N-acetylglucosamine)-L-alanyl-D-glutamyl-meso-2,6-diaminopimeloyl-D-alanyl-D-alanine. Undecaprenyl-diphospho-N-acetylmuramoyl-L-alanyl-D-glutamyl-meso-2,6-diaminopimeloyl-D-alanyl-D-alanine + UDP-N-acetyl-alpha-D-glucosamine <=> Undecaprenyl-diphospho-N-acetylmuramoyl-(N-acetylglucosamine)-L-alanyl-D-glutamyl-meso-2,6-diaminopimeloyl-D-alanyl-D-alanine + UDP (R05032, EC 2.4.1.227). Catalysed by UDP-N-acetylglucosamine--N-acetylmuramyl-(pentapeptide) pyrophosphoryl-undecaprenol N-acetylglucosamine transferase: murG.
UDP-N-acetyl-3-(1-carboxyvinyl)-D-glucosamine => UDP-N-acetylmuramate. UDP-N-acetylmuramate + NADP+ <=> UDP-N-acetyl-3-(1-carboxyvinyl)-D-glucosamine + NADPH + H+ (R03192, EC 1.3.1.98). Catalysed by UDP-N-acetylmuramate dehydrogenase: murB.
D-Alanine <=> D-Alanyl-D-alanine. ATP + 2 D-Alanine <=> ADP + Orthophosphate + D-Alanyl-D-alanine (R01150, EC 6.3.2.4). Catalysed by D-alanine-D-alanine ligase: P0M28_22745, P0M28_23480.
di-trans,poly-cis-Undecaprenol => di-trans,poly-cis-Undecaprenyl phosphate. ATP + di-trans,poly-cis-Undecaprenol <=> ADP + di-trans,poly-cis-Undecaprenyl phosphate (R05626, EC 2.7.1.66). Catalysed by undecaprenol kinase: P0M28_08620.
trans,trans-Farnesyl diphosphate => di-trans,poly-cis-Undecaprenyl diphosphate. trans,trans-Farnesyl diphosphate + 8 Isopentenyl diphosphate <=> di-trans,poly-cis-Undecaprenyl diphosphate + 8 Diphosphate (R06447, EC 2.5.1.31). Catalysed by undecaprenyl diphosphate synthase: P0M28_07420.
di-trans,poly-cis-Undecaprenyl diphosphate => di-trans,poly-cis-Undecaprenyl phosphate. di-trans,poly-cis-Undecaprenyl diphosphate + H2O <=> di-trans,poly-cis-Undecaprenyl phosphate + Orthophosphate (R05627, EC 3.6.1.27). Catalysed by undecaprenyl-diphosphatase: P0M28_01345; undecaprenyl-diphosphatase: P0M28_05575.

Other genes on the map:
P0M28_00945: transglycosylase domain-containing protein [K05366; EC 2.4.99.28, 3.4.16.4]
P0M28_18725: transglycosylase domain-containing protein [K05366; EC 2.4.99.28, 3.4.16.4]
pbpC (P0M28_24120): penicillin-binding protein 1C [K05367; EC 2.4.99.28]
P0M28_20225: FtsW/RodA/SpoVE family cell cycle protein [K03588; EC 2.4.99.28]
rodA (P0M28_05865): rod shape-determining protein RodA [K05837; EC 2.4.99.28]
mrdA (P0M28_05870): penicillin-binding protein 2 [K05515; EC 3.4.16.4]
P0M28_20205: penicillin-binding protein [K03587; EC 3.4.16.4]
P0M28_27660: D-alanyl-D-alanine carboxypeptidase [K07259; EC 3.4.16.4, 3.4.21.-]
